# Base excision repair - Xenorhabdus budapestensis
KEGG pathway xbu03410
Organism: Xenorhabdus budapestensis (Prokaryotes > Bacteria > Enterobacteria > Xenorhabdus)
Derived from the reference map by orthology, which does not show that the pathway is active here.
Class: Genetic Information Processing > Replication and repair

Base excision repair (BER) is the predominant DNA damage repair pathway for the processing of small base lesions, derived from oxidation and alkylation damages. BER is normally defined as DNA repair initiated by lesion-specific DNA glycosylases and completed by either of the two sub-pathways: short-patch BER where only one nucleotide is replaced and long-patch BER where 2-13 nucleotides are replaced. Each sub-pathway of BER relies on the formation of protein complexes that assemble at the site of the DNA lesion and facilitate repair in a coordinated fashion. This process of complex formation appears to provide an increase in specificity and efficiency to the BER pathway, thereby facilitating the maintenance of genome integrity by preventing the accumulation of highly toxic repair intermediates.

## Genes
- nth (HGO23_09830): endonuclease III [K10773; EC 3.2.2.-, 4.2.99.18]
- ung (HGO23_05975): uracil-DNA glycosylase [K03648; EC 3.2.2.27]
- mutY (HGO23_14340): A/G-specific adenine glycosylase [K03575; EC 3.2.2.31]
- mutM (HGO23_19135): bifunctional DNA-formamidopyrimidine glycosylase/DNA-(apurinic or apyrimidinic site) lyase [K10563; EC 3.2.2.23, 4.2.99.18]
- HGO23_06795: DNA-3-methyladenine glycosylase 2 [K01247; EC 3.2.2.21]
- HGO23_00955: DNA-3-methyladenine glycosylase I [K01246; EC 3.2.2.20]
- xthA (HGO23_09525): exodeoxyribonuclease III [K01142; EC 3.1.11.2]
- nfo (HGO23_08220): deoxyribonuclease IV [K01151; EC 3.1.21.2]
- polA (HGO23_01345): DNA polymerase I [K02335; EC 2.7.7.7]
- recJ (HGO23_15255): single-stranded-DNA-specific exonuclease RecJ [K07462; EC 3.1.-.-]
- ligB (HGO23_00980): NAD-dependent DNA ligase LigB [K01972; EC 6.5.1.2]
- ligA (HGO23_07180): NAD-dependent DNA ligase LigA [K01972; EC 6.5.1.2]
